One subsystem of 2016519.3 (emmamglass/ProbioticsAndWomensHealth), a genome-scale metabolic model of Francisella opportunistica: 4 reactions and 1 gene.
The model file names no subsystems; reactions are grouped by the subsystem or pathway that their identifiers have in BiGG, VMH, KEGG or MetaCyc, so a group may be only a fragment of its pathway.
The model names genes by KEGG entries, such as hch:HCH_01597. These are probably homologs, not this organism's own genes.

1. 5alpha-cholest-7-en-3beta-ol, NAD(P)H:oxygen 5-oxidoreductase, EC 1.14.21.6
   Episterol + NADP ⇌ 5-Dehydroepisterol + NADPH + H+  (cytosol)
   Genes: hch:HCH_01597

2. R07491, EC 1.14.21.6, 1.3.3.-
   Episterol ⇌ 2 H+ + 5-Dehydroepisterol  (cytosol)
   Genes: hch:HCH_01597

3. rxn07317, EC 1.14.21.6
   delta7-Avenasterol ⇌ 5-Dehydroavenasterol + 2 H+  (cytosol)
   Genes: hch:HCH_01597

4. Delta7-Sterol-C5(6)-Desaturase, EC 1.14.21.6
   Lathosterol + NADPH + O2 + H+ → Provitamin D3 + 2 H2O + NADP  (cytosol)
   Genes: hch:HCH_01597

Subsystem: Steroid biosynthesis